DNA replication in Nonomuraea muscovyensis

Class: Genetic information processing. Proteins placed by automatic annotation (unreviewed entries).

Member: ribonucleoside-diphosphate reductase (EC 1.17.4.1). Genes: FHU36_005335 (A0A7X0C5B0), FHU36_005336 (A0A7X0C7Z3)
  a 2'-deoxyribonucleoside 5'-diphosphate + [thioredoxin]-disulfide + H2O = a ribonucleoside 5'-diphosphate + [thioredoxin]-dithiol [RHEA:23252]
